Glycine biosynthesis in Methyloradius palustris

Class: Amino-acid biosynthesis. Proteins placed by automatic annotation (unreviewed entries).

Sub-pathway: glycine from L-serine
Step 1 of 1: glycine hydroxymethyltransferase (EC 2.1.2.1). Genes: glyA1 (ZMTM_16660, A0A8D5JZ77)
  (6R)-5,10-methylene-5,6,7,8-tetrahydrofolate + glycine + H2O = (6S)-5,6,7,8-tetrahydrofolate + L-serine [RHEA:15481]
